Exopolysaccharide biosynthesis - Arthrobacter zhangbolii
KEGG pathway azh00543
Organism: Arthrobacter zhangbolii (Prokaryotes > Bacteria > Actinomycetota > Arthrobacter)
Projected from a reference pathway through KEGG orthologs, so not all of it need apply to this organism.
Only part of this genome's gene assignments is listed here.
Class: Metabolism > Glycan biosynthesis and metabolism

[Genes]
- cysE (MUK71_10215): serine O-acetyltransferase [K00640; EC 2.3.1.30]
